Organism: Mus musculus (translated from human by orthology)

Regulation collected from pathway and interaction resources:
1. Tp53 (Cellular tumor antigen p53) activates [this gene product] [SPIKE; PMID 19843866]
2. Ar (Androgen receptor) regulates transcription of [this gene product] [HTRIdb; PMID 20610535]
3. Esr2 (Estrogen receptor beta) regulates transcription of [this gene product] [PAZAR; PMID 21235772]
4. Fos (Protein c-Fos) induces transcription of [this gene product] [ExTRI, JASPAR, NTNU.Curated, PAZAR, DoRothEA confidence C; PMID 2690103]
5. Nfkb1 (Nuclear factor NF-kappa-B p105 subunit) represses transcription of [this gene product] [ExTRI, NTNU.Curated; PMID 24140127]
6. Sp1 induces transcription of [this gene product] [ExTRI, HTRI, HTRIdb, DoRothEA confidence D; PMID 17456793]
7. Sp3 (Transcription factor Sp3) induces transcription of [this gene product] [HTRI, HTRIdb, DoRothEA confidence D; PMID 17456793]
8. Binding partners, no direction known: Anxa4 [HuRI, InnateDB, IntAct; PMID 25416956, 32296183]; [this gene product] [DIP, HINT; PMID 25622091, 38308046]

Target: Padi4
Identifier: Q9Z183
Protein name: Protein-arginine deiminase type-4